Pathway: Oxidative phosphorylation - Streptococcus pyogenes MGAS5005 (serotype M1)
KEGG pathway spz00190
Organism: Streptococcus pyogenes MGAS5005 (serotype M1) (Prokaryotes > Bacteria > Bacilli > Streptococcus)
The steps and any description are KEGG's general ones. This genome's genes are matched to them by orthology.
Class: Metabolism > Energy metabolism

Genes
- atpA (M5005_Spy0579): ATP synthase alpha chain [K02111; EC 7.1.2.2, 7.2.2.1]
- atpD (M5005_Spy0581): ATPase, beta subunit [K02112; EC 7.1.2.2, 7.2.2.1]
- atpG (M5005_Spy0580): ATP synthase gamma chain [K02115]
- atpH (M5005_Spy0578): ATP synthase delta chain [K02113]
- atpC (M5005_Spy0582): ATP synthase epsilon chain [K02114]
- atpB (M5005_Spy0576): ATP synthase A chain [K02108]
- atpF (M5005_Spy0577): ATP synthase B chain [K02109]
- atpE (M5005_Spy0575): ATP synthase C chain [K02110]
- ntpA (M5005_Spy0131): V-type sodium ATP synthase subunit A [K02117; EC 7.1.2.2, 7.2.2.1]
- ntpB (M5005_Spy0132): V-type sodium ATP synthase subunit B [K02118]
- ntpC (M5005_Spy0129): V-type ATP synthase subunit C [K02119]
- ntpD (M5005_Spy0133): V-type sodium ATP synthase subunit D [K02120]
- ntpE (M5005_Spy0128): V-type sodium ATP synthase subunit E [K02121]
- ntpF (M5005_Spy0130): V-type sodium ATP synthase subunit F [K02122]
- M5005_Spy0125: hypothetical protein [K02107]
- ntpI (M5005_Spy0126): V-type sodium ATP synthase subunit I [K02123]
- ntpK (M5005_Spy0127): V-type sodium ATP synthase subunit K [K02124]
- ppaC (M5005_Spy0319): manganese-dependent inorganic pyrophosphatase [K15986; EC 3.6.1.1]

Compounds on the reference map, across all species
H2O; ATP; NAD+; NADH; Oxygen; ADP; Orthophosphate; Diphosphate; Succinate; H+; Fumarate; Triphosphate

Modules complete in this genome
- F-type ATPase, prokaryotes and chloroplasts (M00157)
- V/A-type ATPase, prokaryotes (M00159)
